Organism: Arenibacter troitsensis. Proteins placed by automatic annotation (unreviewed entries).

Other members. Genes: SAMN03080602_03662 (A0A1X7L286)

Pathway: nitrate reduction (assimilation) (nitrogen metabolism) in Arenibacter troitsensis.
